One subsystem of 2153354.10 (emmamglass/ProbioticsAndWomensHealth), a genome-scale metabolic model of Klebsiella huaxiensis: 7 reactions and 12 genes.
The model file names no subsystems; reactions are grouped by the subsystem or pathway that their identifiers have in BiGG, VMH, KEGG or MetaCyc, so a group may be only a fragment of its pathway.
Identifiers like gsu:GSU2628 are KEGG genes, often of other species, which seem to stand in for this genome's matching genes.

- O-[S-(6-methoxycarbonylhexanoyl)pantetheine-4'-phosphoryl]-L-serine(1-) residue + H2O <=> 7-Hydroxy-7-oxoheptanoyl-[acyl-carrier protein] + Methanol in the cytosol. Pimelyl-[Acyl-Carrier Protein] Methyl Ester Hydrolase (EC 3.1.1.85), encoded by gsu:GSU2628 or klw:DA718_01575.
- S-Adenosyl-L-methionine + Malonyl-CoA <=> Malonyl-CoA methyl ester + S-Adenosyl-homocysteine in the cytosol. S-Adenosyl-L-Methionine:Malonyl-Coa O-Methyltransferase (EC 2.1.1.197), encoded by vvl:VV93_v1c12430 or ipo:Ilyop_0229 or klw:DA718_19330 or tho:SP60_05695.
- Pimeloyl-CoA + L-Alanine + H+ <=> 8-Amino-7-oxononanoate + CoA + CO2 in the cytosol. 6-Carboxyhexanoyl-Coa:L-Alanine C-Carboxyhexanoyltransferase (Decarboxylating) (EC 2.3.1.47), encoded by klw:DA718_19335.
- 8-Amino-7-oxononanoate + S-Adenosyl-L-methionine <=> S-Adenosyl-4-methylthio-2-oxobutanoate + 7-8-Diaminononanoate in the cytosol. 7,8-diaminonanoate transaminase (EC 2.6.1.62), encoded by klw:DA718_19345.
- 7-8-Diaminononanoate + ATP + CO2 => Dethiobiotin + ADP + Phosphate + 3 H+ in the cytosol. 7,8-Diaminononanoate:carbon-dioxide cyclo-ligase (EC 6.3.3.3), encoded by klw:DA718_19325 or klw:DA718_13500 or sgl:SG1466.
- BIOT + ATP => Biotinyl-5-AMP + PPi in the cytosol. Biotin:CoA ligase (AMP-forming) (EC 6.2.1.11, 6.3.4.10, 6.3.4.11), encoded by klw:DA718_27940.
- Apo-[carboxylase] + Biotinyl-5-AMP <=> AMP + 2 H+ + Holo-[carboxylase] in the cytosol. Biotinyl-5'-AMP:apo-[carboxylase] ligase (AMP-forming) (EC 6.3.4.10, 6.3.4.11, 6.3.4.15), encoded by klw:DA718_27940.

Subsystem: Biotin metabolism